A KEGG organism pathway
Organism: Tateyamaria sp. SN3-11 (Prokaryotes > Bacteria > Alphaproteobacteria > Tateyamaria)
The steps and any description are KEGG's general ones. This genome's genes are matched to them by orthology.
Only part of this genome's gene assignments is listed here.

Reactions
- GTP => Formamidopyrimidine nucleoside triphosphate. GTP + H2O <=> Formamidopyrimidine nucleoside triphosphate (R00428, EC 3.5.4.16). Catalysed by GTP cyclohydrolase IB: folE2 (ACMHLQ_04360).
- Formamidopyrimidine nucleoside triphosphate => 2,5-Diaminopyrimidine nucleoside triphosphate. Formamidopyrimidine nucleoside triphosphate + H2O <=> 2,5-Diaminopyrimidine nucleoside triphosphate + Formate (R05046, EC 3.5.4.16). Catalysed by GTP cyclohydrolase IB: folE2.
- 2,5-Diaminopyrimidine nucleoside triphosphate <=> 2,5-Diamino-6-(5'-triphosphoryl-3',4'-trihydroxy-2'-oxopentyl)-amino-4-oxopyrimidine (R05048, EC 3.5.4.16). Catalysed by GTP cyclohydrolase IB: folE2.
- 2,5-Diamino-6-(5'-triphosphoryl-3',4'-trihydroxy-2'-oxopentyl)-amino-4-oxopyrimidine => 7,8-Dihydroneopterin 3'-triphosphate. 7,8-Dihydroneopterin 3'-triphosphate + H2O <=> 2,5-Diamino-6-(5'-triphosphoryl-3',4'-trihydroxy-2'-oxopentyl)-amino-4-oxopyrimidine (R04639, EC 3.5.4.16). Catalysed by GTP cyclohydrolase IB: folE2.
- 6-(Hydroxymethyl)-7,8-dihydropterin => 6-Hydroxymethyl-7,8-dihydropterin diphosphate. ATP + 6-(Hydroxymethyl)-7,8-dihydropterin <=> AMP + 6-Hydroxymethyl-7,8-dihydropterin diphosphate (R03503, EC 2.7.6.3). Catalysed by 2-amino-4-hydroxy-6-hydroxymethyldihydropteridine diphosphokinase: folK (ACMHLQ_15500).
- 6-(Hydroxymethyl)-7,8-dihydropterin => Dihydropteroate. 6-(Hydroxymethyl)-7,8-dihydropterin + 4-Aminobenzoate <=> Dihydropteroate + H2O (R03066, EC 2.5.1.15). Catalysed by dihydropteroate synthase: folP (ACMHLQ_04295).
- 6-Hydroxymethyl-7,8-dihydropterin diphosphate => Dihydropteroate. 6-Hydroxymethyl-7,8-dihydropterin diphosphate + 4-Aminobenzoate <=> Diphosphate + Dihydropteroate (R03067, EC 2.5.1.15). Catalysed by dihydropteroate synthase: folP.
- GTP => 2,5-Diamino-6-(5-phospho-D-ribosylamino)pyrimidin-4(3H)-one. GTP + 4 H2O <=> Formate + 2,5-Diamino-6-(5-phospho-D-ribosylamino)pyrimidin-4(3H)-one + 2 Orthophosphate (R00425, EC 3.5.4.25). Catalysed by GTP cyclohydrolase II: ribA (ACMHLQ_13785); 3,4-dihydroxy 2-butanone 4-phosphate synthase / GTP cyclohydrolase II: ribB (ACMHLQ_16980).
- GTP => (8S)-3',8-Cyclo-7,8-dihydroguanosine 5'-triphosphate. GTP + S-Adenosyl-L-methionine + Reduced acceptor <=> (8S)-3',8-Cyclo-7,8-dihydroguanosine 5'-triphosphate + 5'-Deoxyadenosine + L-Methionine + Acceptor (R09394, EC 4.1.99.22). Catalysed by GTP 3',8-cyclase: moaA (ACMHLQ_20625).
- (8S)-3',8-Cyclo-7,8-dihydroguanosine 5'-triphosphate => Precursor Z. (8S)-3',8-Cyclo-7,8-dihydroguanosine 5'-triphosphate + H2O <=> Precursor Z + Diphosphate (R11372, EC 4.6.1.17). Catalysed by cyclic pyranopterin monophosphate synthase: moaC (ACMHLQ_21230).
- Molybdopterin => Adenylated molybdopterin. ATP + Molybdopterin <=> Diphosphate + Adenylated molybdopterin (R09726, EC 2.7.7.75). Catalysed by molybdopterin adenylyltransferase: moaB (ACMHLQ_17160).

This pathway is Folate biosynthesis - Tateyamaria sp. SN3-11.
KEGG pathway tate00790
Class: Metabolism > Metabolism of cofactors and vitamins
